Organism: Luteimonas viscosa. Proteins placed by automatic annotation (unreviewed entries).

Member: glucosamine-1-phosphate N-acetyltransferase (EC 2.3.1.157); UDP-N-acetylglucosamine diphosphorylase (EC 2.7.7.23). Genes: glmU (FZO89_07410, A0A5D4XNE7)
  alpha-D-glucosamine 1-phosphate + acetyl-CoA = N-acetyl-alpha-D-glucosamine 1-phosphate + CoA + H(+) [RHEA:13725]
  N-acetyl-alpha-D-glucosamine 1-phosphate + UTP + H(+) = UDP-N-acetyl-alpha-D-glucosamine + diphosphate [RHEA:13509]
Member: UDP-3-O-(3-hydroxymyristoyl)glucosamine N-acyltransferase (EC 2.3.1.191). Genes: lpxD (FZO89_14540, A0A5D4XS26)
  a UDP-3-O-[(3R)-3-hydroxyacyl]-alpha-D-glucosamine + a (3R)-hydroxyacyl-[ACP] = a UDP-2-N,3-O-bis[(3R)-3-hydroxyacyl]-alpha-D-glucosamine + holo-[ACP] + H(+) [RHEA:53836]
Member: lipid-A-disaccharide synthase (EC 2.4.1.182). Genes: lpxB (FZO89_14525, A0A5D4XRZ8)
  a lipid X + a UDP-2-N,3-O-bis[(3R)-3-hydroxyacyl]-alpha-D-glucosamine = a lipid A disaccharide + UDP + H(+) [RHEA:67828]

Pathway: LPS lipid A biosynthesis (bacterial outer membrane biogenesis) in Luteimonas viscosa.
